phosphatidate biosynthesis (yeast) in Hypericibacter adhaerens
Subsystem of Hypericibacter-adhaerens (paromita98/RECONSTRUCTION-OF-GENOME-SCALE-METABOLIC-MODEL), a genome-scale metabolic model of Hypericibacter adhaerens. It holds 38 reactions and 1 gene.

1. sn-Glycerol-3-phosphate:NAD+ 2-oxidoreductase (rxn00611_c0), EC 1.1.1.94
   H+ + NADH + Glycerone-phosphate -> NAD + Glycerol-3-phosphate  (cytosol)
   Genes: NZ_CP042582_1_5741776_5740808

2. Acyl-CoA:sn-glycerol-3-phosphate 2-O-acyltransferase (rxn07173_c0), EC 2.3.1.15
   Glycerol-3-phosphate + Acyl-CoA -> CoA + 2-Acyl-sn-glycerol 3-phosphate  (cytosol)

3. Acyl-CoA:2-acyl-sn-glycerol-3-phosphate O-acyltransferase (rxn06141_c0), EC 2.3.1.51
   Acyl-CoA + 2-Acyl-sn-glycerol 3-phosphate -> H+ + CoA + 1,2-diacyl-sn-glycerol 3-phosphate  (cytosol)

4. glycerol-3-phosphate acyltransferase (C12:0) (rxn08546_c0), EC 2.3.1.15
   Glycerol-3-phosphate + Dodecanoyl-ACP -> ACP + 1-dodecanoyl-sn-glycerol 3-phosphate  (cytosol)

5. 1-tetradecanoyl-sn-glycerol 3-phosphate O-acyltransferase (n-C14:0) (rxn08084_c0), EC 2.3.1.51
   H+ + Myristoyl-ACP + 1-tetradecanoyl-sn-glycerol 3-phosphate <-> ACP + 1,2-ditetradecanoyl-sn-glycerol 3-phosphate  (cytosol)

6. glycerol-3-phosphate acyltransferase (C14:0) (rxn08547_c0), EC 2.3.1.15
   Glycerol-3-phosphate + Myristoyl-ACP <-> ACP + 1-tetradecanoyl-sn-glycerol 3-phosphate  (cytosol)

7. myristoyl-1-acylglycerol-3-phosphate O-acyltransferase (rxn10212_c0), EC 2.3.1.51
   H+ + Myristoyl-CoA + 1-tetradecanoyl-sn-glycerol 3-phosphate -> CoA + 1,2-ditetradecanoyl-sn-glycerol 3-phosphate  (cytosol)

8. 1-tetradecanoyl-sn-glycerol 3-phosphate O-acyltransferase (n-C12:0) (rxn08083_c0), EC 2.3.1.51
   H+ + Dodecanoyl-ACP + 1-dodecanoyl-sn-glycerol 3-phosphate -> ACP + 1,2-didodecanoyl-sn-glycerol 3-phosphate  (cytosol)

9. glycerol-3-phosphate acyltransferase (C14:1) (rxn08548_c0), EC 2.3.1.15
   H+ + Glycerol-3-phosphate + Tetradecenoyl-ACP -> ACP + 1-tetradec-7-enoyl-sn-glycerol 3-phosphate  (cytosol)

10. 1-tetradec-7-enoyl-sn-glycerol 3-phosphate O-acyltransferase (n-C14:1) (rxn08085_c0), EC 2.3.1.51
   Tetradecenoyl-ACP + 1-tetradec-7-enoyl-sn-glycerol 3-phosphate -> ACP + 1,2-ditetradec-7-enoyl-sn-glycerol 3-phosphate  (cytosol)

11. glycerol-3-phosphate acyltransferase (C16:0) (rxn08549_c0), EC 2.3.1.15
   H+ + Glycerol-3-phosphate + Palmitoyl-ACP -> ACP + 1-hexadecanoyl-sn-glycerol 3-phosphate  (cytosol)

12. 1-hexadecanoyl-sn-glycerol 3-phosphate O-acyltransferase (n-C16:0) (rxn08086_c0), EC 2.3.1.51
   Palmitoyl-ACP + 1-hexadecanoyl-sn-glycerol 3-phosphate -> ACP + 1,2-dihexadecanoyl-sn-glycerol 3-phosphate  (cytosol)

13. glycerol-3-phosphate: acyl-coa acyltransferase (16:0) (rxn10202_c0), EC 2.3.1.15
   CoA + 1-hexadecanoyl-sn-glycerol 3-phosphate -> H+ + Glycerol-3-phosphate + Palmitoyl-CoA  (cytosol)

14. glycerol-3-phosphate acyltransferase (C16:1) (rxn08550_c0), EC 2.3.1.15
   H+ + Glycerol-3-phosphate + Hexadecenoyl-ACP -> ACP + 1-hexadec-9-enoyl-sn-glycerol 3-phosphate  (cytosol)

15. 1-hexadec-7-enoyl-sn-glycerol 3-phosphate O-acyltransferase (n-C16:1) (rxn08087_c0), EC 2.3.1.51
   Hexadecenoyl-ACP + 1-hexadec-9-enoyl-sn-glycerol 3-phosphate -> ACP + 1,2-dihexadec-9-enoyl-sn-glycerol 3-phosphate  (cytosol)

16. glycerol-3-phosphate acyltransferase (C18:0) (rxn08551_c0), EC 2.3.1.15
   Glycerol-3-phosphate + Octadecanoyl-ACP -> ACP + 1-octadecanoyl-sn-glycerol 3-phosphate  (cytosol)

17. 1-octadecanoyl-sn-glycerol 3-phosphate O-acyltransferase (n-C18:0) (rxn08088_c0), EC 2.3.1.51
   H+ + Octadecanoyl-ACP + 1-octadecanoyl-sn-glycerol 3-phosphate -> ACP + 1,2-dioctadecanoyl-sn-glycerol 3-phosphate  (cytosol)

18. stearoyl-1-acylglycerol-3-phosphate O-acyltransferase (rxn10213_c0), EC 2.3.1.51
   H+ + strcoa + 1-octadecanoyl-sn-glycerol 3-phosphate -> CoA + 1,2-dioctadecanoyl-sn-glycerol 3-phosphate  (cytosol)

19. glycerol-3-phosphate acyltransferase (C18:1) (rxn08552_c0), EC 2.3.1.15
   H+ + Glycerol-3-phosphate + Octadecenoyl-ACP -> ACP + 1-octadec-11-enoyl-sn-glycerol 3-phosphate  (cytosol)

20. 1-octadec-7-enoyl-sn-glycerol 3-phosphate O-acyltransferase (n-C18:1) (rxn08089_c0), EC 2.3.1.51
   Octadecenoyl-ACP + 1-octadec-11-enoyl-sn-glycerol 3-phosphate -> ACP + 1,2-dioctadec-11-enoyl-sn-glycerol 3-phosphate  (cytosol)

21. myristoyl-glycerol-3-phosphate O-acyltransferase (rxn10203_c0), EC 2.3.1.15
   Glycerol-3-phosphate + Myristoyl-CoA -> CoA + 1-tetradecanoyl-sn-glycerol 3-phosphate  (cytosol)

22. acyl-CoA:sn-glycerol-3-phosphate 1-O-acyltransferase (rxn10204_c0), EC 2.3.1.15
   Glycerol-3-phosphate + strcoa -> CoA + 1-octadecanoyl-sn-glycerol 3-phosphate  (cytosol)

23. isoheptadecanoyl-glycerol-3-phosphate O-acyltransferase (rxn10205_c0), EC 2.3.1.15
   Glycerol-3-phosphate + fa11coa -> CoA + 1-isoheptadecanoyl-sn-glycerol 3-phosphate  (cytosol)

24. isoheptadecanoyl-1-acylglycerol-3-phosphate O-acyltransferase (rxn10214_c0), EC 2.3.1.51
   fa11coa + 1-isoheptadecanoyl-sn-glycerol 3-phosphate -> H+ + CoA + 1,2-diisoheptadecanoyl-sn-glycerol 3-phosphate  (cytosol)

25. anteisoheptadecanoyl-glycerol-3-phosphate O-acyltransferase (rxn10206_c0), EC 2.3.1.15
   Glycerol-3-phosphate + fa12coa -> CoA + 1-anteisoheptadecanoyl-sn-glycerol 3-phosphate  (cytosol)

26. anteisoheptadecanoyl-1-acylglycerol-3-phosphate O-acyltransferase (rxn10215_c0), EC 2.3.1.51
   fa12coa + 1-anteisoheptadecanoyl-sn-glycerol 3-phosphate -> H+ + CoA + 1,2-dianteisoheptadecanoyl-sn-glycerol 3-phosphate  (cytosol)

27. isotetradecanoyl-glycerol-3-phosphate O-acyltransferase (rxn10207_c0), EC 2.3.1.15
   Glycerol-3-phosphate + fa1coa -> CoA + 1-isotetradecanoyl-sn-glycerol 3-phosphate  (cytosol)

28. isotetradecanoyl-1-acylglycerol-3-phosphate O-acyltransferase (rxn10216_c0), EC 2.3.1.51
   fa1coa + 1-isotetradecanoyl-sn-glycerol 3-phosphate -> H+ + CoA + 1,2-diisotetradecanoyl-sn-glycerol 3-phosphate  (cytosol)

29. isopentadecanoyl-glycerol-3-phosphate O-acyltransferase (rxn10208_c0), EC 2.3.1.15
   Glycerol-3-phosphate + fa3coa -> CoA + 1-isopentadecanoyl-sn-glycerol 3-phosphate  (cytosol)

30. isopentadecanoyl-1-acylglycerol-3-phosphate O-acyltransferase (rxn10217_c0), EC 2.3.1.51
   fa3coa + 1-isopentadecanoyl-sn-glycerol 3-phosphate -> H+ + CoA + 1,2-diisopentadecanoyl-sn-glycerol 3-phosphate  (cytosol)

31. anteisopentadecanoyl-glycerol-3-phosphate O-acyltransferase (rxn10209_c0), EC 2.3.1.15
   Glycerol-3-phosphate + fa4coa -> CoA + 1-anteisopentadecanoyl-sn-glycerol 3-phosphate  (cytosol)

32. anteisopentadecanoyl-1-acylglycerol-3-phosphate O-acyltransferase (rxn10218_c0), EC 2.3.1.51
   fa4coa + 1-anteisopentadecanoyl-sn-glycerol 3-phosphate -> H+ + CoA + 1,2-dianteisopentadecanoyl-sn-glycerol 3-phosphate  (cytosol)

33. isohexadecanoyl-glycerol-3-phosphate O-acyltransferase (rxn10210_c0), EC 2.3.1.15
   Glycerol-3-phosphate + fa6coa -> CoA + 1-isohexadecanoyl-sn-glycerol 3-phosphate  (cytosol)

34. isohexadecanoyl-1-acylglycerol-3-phosphate O-acyltransferase (rxn10219_c0), EC 2.3.1.51
   fa6coa + 1-isohexadecanoyl-sn-glycerol 3-phosphate -> H+ + CoA + 1,2-diisohexadecanoyl-sn-glycerol 3-phosphate  (cytosol)

35. palmitoyl-1-acylglycerol-3-phosphate O-acyltransferase (rxn10211_c0), EC 2.3.1.51
   Palmitoyl-CoA + 1-hexadecanoyl-sn-glycerol 3-phosphate -> CoA + 1,2-dihexadecanoyl-sn-glycerol 3-phosphate  (cytosol)

36. 1-Palmitoylglycerol-3-phosphate:NADP+ oxidoreductase (rxn02410_c0), EC 1.1.1.101
   NADP + 1-Palmitoylglycerol 3-phosphate <-> NADPH + Palmitoylglycerone phosphate  (cytosol)

37. Acyl-CoA:glycerone-phosphate O-acyltransferase (rxn05919_c0), EC 2.3.1.42
   Glycerone-phosphate + Acyl-CoA -> CoA + Acylglycerone phosphate  (cytosol)

38. rxn06663 (rxn06663_c0), EC 1.1.1.101
   NADP + 1-Alkyl-sn-glycero-3-phosphate <-> H+ + NADPH + O-Alkylglycerone phosphate  (cytosol)